Organism: Sulfobacillus acidophilus DSM 10332. Proteins placed by automatic annotation (unreviewed entries).

Member: UDP-glucose--hexose-1-phosphate uridylyltransferase (EC 2.7.7.12). Genes: Sulac_2121 (G8TSZ2)
  alpha-D-galactose 1-phosphate + UDP-alpha-D-glucose = alpha-D-glucose 1-phosphate + UDP-alpha-D-galactose [RHEA:13989]
Member: UDP-glucose 4-epimerase (EC 5.1.3.2). Genes: Sulac_2119 (G8TSZ0)
  UDP-alpha-D-glucose = UDP-alpha-D-galactose [RHEA:22168]

Pathway: galactose metabolism (carbohydrate metabolism) in Sulfobacillus acidophilus DSM 10332.
